Organism: Blastomyces parvus. Proteins placed by automatic annotation (unreviewed entries).

Member: tRNA 4-demethylwyosine synthase (AdoMet-dependent) (EC 4.1.3.44). Genes: GX51_00387 (A0A2B7XMC5)
  N(1)-methylguanosine(37) in tRNA(Phe) + pyruvate + S-adenosyl-L-methionine = 4-demethylwyosine(37) in tRNA(Phe) + 5'-deoxyadenosine + L-methionine + CO2 + H2O [RHEA:36347]
Member: tRNA(Phe) (4-demethylwyosine(37)-C(7)) aminocarboxypropyltransferase (EC 2.5.1.114). Genes: GX51_00364 (A0A2B7XNH5)
  4-demethylwyosine(37) in tRNA(Phe) + S-adenosyl-L-methionine = 4-demethyl-7-[(3S)-3-amino-3-carboxypropyl]wyosine(37) in tRNA(Phe) + S-methyl-5'-thioadenosine + H(+) [RHEA:36355]
Member: tRNA(Phe) {7-[3-amino-3-(methoxycarbonyl)propyl]wyosine(37)-N}-methoxycarbonyltransferase (EC 2.3.1.231); tRNA(Phe) [7-(3-amino-3-carboxypropyl)wyosine(37)-O]-methyltransferase (EC 2.1.1.290). Genes: GX51_00360 (A0A2B7XMQ8)
  7-[(3S)-(3-amino-3-methoxycarbonyl)propyl]wyosine(37) in tRNA(Phe) + S-adenosyl-L-methionine + CO2 = wybutosine(37) in tRNA(Phe) + S-adenosyl-L-homocysteine + 2 H(+) [RHEA:37119]
  7-[(3S)-3-amino-3-carboxypropyl]wyosine(37) in tRNA(Phe) + S-adenosyl-L-methionine = 7-[(3S)-(3-amino-3-methoxycarbonyl)propyl]wyosine(37) in tRNA(Phe) + S-adenosyl-L-homocysteine [RHEA:36903]

Pathway: wybutosine-tRNA(Phe) biosynthesis (trna modification) in Blastomyces parvus.
